UDP-alpha-D-glucuronate biosynthesis in Rhodnius neglectus

Class: Nucleotide-sugar biosynthesis. Proteins placed by automatic annotation (unreviewed entries).

Sub-pathway: UDP-alpha-D-glucuronate from UDP-alpha-D-glucose
Step 1 of 1: UDP-glucose 6-dehydrogenase (EC 1.1.1.22). Genes: A0A0P4VSK8
  UDP-alpha-D-glucose + 2 NAD(+) + H2O = UDP-alpha-D-glucuronate + 2 NADH + 3 H(+) [RHEA:23596]
